Pyruvate fermentation in Xylanimonas ulmi

Class: Fermentation. Proteins placed by automatic annotation (unreviewed entries).

Sub-pathway: formate from pyruvate
Step 1 of 1: formate C-acetyltransferase (EC 2.3.1.54). Genes: EV386_1364 (A0A4Q7M028)
  formate + acetyl-CoA = pyruvate + CoA [RHEA:11844]
